# Lpcat3
Organism: Mus musculus (translated from human by orthology)
Identifier: Q91V01
Protein name: Lysophospholipid acyltransferase 5

Regulation collected from pathway and interaction resources:
Nr1h3 (Oxysterols receptor LXR-alpha) induces transcription of Lpcat3 [ExTRI, NTNU.Curated; PMID 20837115]